Organism: Rhodococcus rhodnii LMG 5362. Proteins placed by automatic annotation (unreviewed entries).

Sub-pathway: L-serine from 3-phospho-D-glycerate
Step 1 of 3: phosphoglycerate dehydrogenase (EC 1.1.1.95); 2-oxoglutarate reductase (EC 1.1.1.399). Genes: Rrhod_2437 (R7WLQ7)
  (2R)-3-phosphoglycerate + NAD(+) = 3-phosphooxypyruvate + NADH + H(+) [RHEA:12641]
  (R)-2-hydroxyglutarate + NAD(+) = 2-oxoglutarate + NADH + H(+) [RHEA:49612]
Step 2 of 3: phosphoserine transaminase (EC 2.6.1.52). Genes: serC (Rrhod_0821, R7WRD2)
  O-phospho-L-serine + 2-oxoglutarate = 3-phosphooxypyruvate + L-glutamate [RHEA:14329]
  4-(phosphooxy)-L-threonine + 2-oxoglutarate = (R)-3-hydroxy-2-oxo-4-phosphooxybutanoate + L-glutamate [RHEA:16573]
Step 3 of 3: phosphoserine phosphatase (EC 3.1.3.3). Genes: Rrhod_2384 (R7WQN9)
  O-phospho-L-serine + H2O = L-serine + phosphate [RHEA:21208]
  O-phospho-D-serine + H2O = D-serine + phosphate [RHEA:24873]

Pathway: L-serine biosynthesis (amino-acid biosynthesis) in Rhodococcus rhodnii LMG 5362.
